Organism: Physcomitrium patens
Source: MapMan bin assignment (PLAZA 5.0)

Genes assigned to this bin (11):
LOC112273847, LOC112275819, LOC112280288, LOC112285750, LOC112286849, LOC112287856, LOC112290341, LOC112291181, LOC112292790, LOC112295423, LOC112296134

MapMan bin: Protein homeostasis > proteolysis > cysteine-type peptidase activities > C1-class protease (Papain)
Identifier: 19.4.1.1
Parent bin: Protein homeostasis > proteolysis > cysteine-type peptidase activities
